MapMan bin: Chromatin organisation > post-translational histone modification > histone arginine methylation
Species: Coffea canephora
Database: MapMan bin assignment (PLAZA 5.0)
Identifier: 12.3.4
Parent bin: Chromatin organisation > post-translational histone modification
Child terms with annotated genes: Chromatin organisation > post-translational histone modification > histone arginine methylation > histone methylase (PRMT1) (1); Chromatin organisation > post-translational histone modification > histone arginine methylation > histone methylase (PRMT4) (1); Chromatin organisation > post-translational histone modification > histone arginine methylation > TDRD3-TOP3B methyl-arginine reader complex (3)

Chromatin organisation > post-translational histone modification > histone arginine methylation > histone methylase (PRMT1) (1):
Cc06_g11070

Chromatin organisation > post-translational histone modification > histone arginine methylation > histone methylase (PRMT4) (1):
- Cc03_g01920

Chromatin organisation > post-translational histone modification > histone arginine methylation > TDRD3-TOP3B methyl-arginine reader complex (3):
Cc08_g07650, Cc03_g09640, Cc06_g09220
